Glycine, serine, alanine, and threonine metabolism in Novosphingobium fuchskuhlense FNE08 7
Subsystem of EMBL GEMs Novosphingobium fuchskuhlense FNE08 7, a genome-scale metabolic model of Novosphingobium fuchskuhlense FNE08 7. It holds 4 reactions and 4 genes.
The model file names no subsystems; reactions are grouped by the subsystem or pathway that their identifiers have in BiGG, VMH, KEGG or MetaCyc, so a group may be only a fragment of its pathway.

1. Glycine C acetyltransferase  irreversible, EC 2.3.1.37
   L-2-Amino-3-oxobutanoate + CoA -> Acetyl-CoA + Glycine  (cytosol)
   Genes: WP_067906928.1

2. HSDx, EC 1.1.1.3
   L-Homoserine + NAD+ <-> L-Aspartate 4-semialdehyde + H+ + NADH  (cytosol)
   Genes: WP_067906522.1

3. L-allo-Threonine Aldolase, EC 4.1.2.5
   L-Allo-threonine -> Acetaldehyde + Glycine  (cytosol)
   Genes: WP_067906543.1 or WP_067908961.1

4. Threonine aldolase, EC 4.1.2.5
   L-Threonine -> Acetaldehyde + Glycine  (cytosol)
   Genes: WP_067906543.1 or WP_067908961.1